Organism: Seinonella peptonophila. Proteins placed by automatic annotation (unreviewed entries).

Sub-pathway: D-ribose 5-phosphate from beta-D-ribopyranose
Step 2 of 2: ribokinase (EC 2.7.1.15). Genes: rbsK (SAMN05444392_11230, A0A1M5A622), rbsK (SAMN05444392_1207, A0A1M5B9X2)
  D-ribose + ATP = D-ribose 5-phosphate + ADP + H(+) [RHEA:13697]

Not placed at a step:
Member: deoxyribokinase (EC 2.7.1.229). Genes: deoK (SAMN05444392_101297, A0A1M4T415)
  2-deoxy-D-ribose + ATP = 2-deoxy-D-ribose 5-phosphate + ADP + H(+) [RHEA:30871]

Pathway: D-ribose degradation (carbohydrate metabolism) in Seinonella peptonophila.
